# Cytoskeleton organisation > actin and tubulin folding > CCT chaperonin folding complex > subunit eta (CCT7)

Organism: Calamus simplicifolius
Source: MapMan bin assignment (PLAZA 5.0)

Genes assigned to this bin (3):
- CALSI_Maker00010940
- CALSI_Maker00048084
- CALSI_Maker00048609

Identifier: 20.3.1.7
Parent bin: Cytoskeleton organisation > actin and tubulin folding > CCT chaperonin folding complex
